Transport, Inner Membrane in Rhodococcus jostii RHA1
Subsystem of EMBL GEMs Rhodococcus jostii RHA1, a genome-scale metabolic model of Rhodococcus jostii RHA1. It holds 154 reactions and 102 genes.
The model file names no subsystems; reactions are grouped by the subsystem or pathway that their identifiers have in BiGG, VMH, KEGG or MetaCyc, so a group may be only a fragment of its pathway.

reaction | equation | compartment | EC | gene rule | PMID
2AGPA120tipp: 2-Acyl-sn-glycero-3-phosphatidate (n-C12:0) transporter via facilitated diffusion (periplasm) | 2-dodecanoyl-sn-glycerol 3-phosphate [periplasm] → 2-dodecanoyl-sn-glycerol 3-phosphate [cytosol] | several | - | - | -
2AGPA140tipp: 2-Acyl-sn-glycero-3-phosphatidate (n-C14:0) transporter via facilitated diffusion (periplasm) | 2-tetradecanoyl-sn-glycerol 3-phosphate [periplasm] → 2-tetradecanoyl-sn-glycerol 3-phosphate [cytosol] | several | - | - | -
2AGPA141tipp: 2-Acyl-sn-glycero-3-phosphatidate (n-C14:1) transporter via facilitated diffusion (periplasm) | 2-tetradec-7-enoyl-sn-glycerol 3-phosphate [periplasm] → 2-tetradec-7-enoyl-sn-glycerol 3-phosphate [cytosol] | several | - | - | -
2AGPA161tipp: 2-Acyl-sn-glycero-3-phosphatidate (n-C16:1) transporter via facilitated diffusion (periplasm) | 2-hexadec-9-enoyl-sn-glycerol 3-phosphate [periplasm] → 2-hexadec-9-enoyl-sn-glycerol 3-phosphate [cytosol] | several | - | - | -
2AGPA181tipp: 2-Acyl-sn-glycero-3-phosphatidate (n-C18:1) transporter via facilitated diffusion (periplasm) | 2-octadec-11-enoyl-sn-glycerol 3-phosphate [periplasm] → 2-octadec-11-enoyl-sn-glycerol 3-phosphate [cytosol] | several | - | - | -
2AGPE120tipp: 2-Acyl-sn-glycero-3-phosphoethanolamine (n-C12:0) transporter via facilitated diffusion (periplasm) | 2-Acyl-sn-glycero-3-phosphoethanolamine (n-C12:0) [periplasm] → 2-Acyl-sn-glycero-3-phosphoethanolamine (n-C12:0) [cytosol] | several | - | - | -
2AGPE140tipp: 2-Acyl-sn-glycero-3-phosphoethanolamine (n-C14:0) transporter via facilitated diffusion (periplasm) | 2-Acyl-sn-glycero-3-phosphoethanolamine (n-C14:0) [periplasm] → 2-Acyl-sn-glycero-3-phosphoethanolamine (n-C14:0) [cytosol] | several | - | - | -
2AGPE141tipp: 2-Acyl-sn-glycero-3-phosphoethanolamine (n-C14:1) transporter via facilitated diffusion (periplasm) | 2-Acyl-sn-glycero-3-phosphoethanolamine (n-C14:1) [periplasm] → 2-Acyl-sn-glycero-3-phosphoethanolamine (n-C14:1) [cytosol] | several | - | - | -
2AGPE160tipp: 2-Acyl-sn-glycero-3-phosphoethanolamine (n-C16:0) transporter via facilitated diffusion (periplasm) | 2-Acyl-sn-glycero-3-phosphoethanolamine (n-C16:0) [periplasm] → 2-Acyl-sn-glycero-3-phosphoethanolamine (n-C16:0) [cytosol] | several | - | - | -
2AGPE161tipp: 2-Acyl-sn-glycero-3-phosphoethanolamine (n-C16:1) transporter via facilitated diffusion (periplasm) | 2-Acyl-sn-glycero-3-phosphoethanolamine (n-C16:1) [periplasm] → 2-Acyl-sn-glycero-3-phosphoethanolamine (n-C16:1) [cytosol] | several | - | - | -
2AGPE180tipp: 2-Acyl-sn-glycero-3-phosphoethanolamine (n-C18:0) transporter via facilitated diffusion (periplasm) | 2-Acyl-sn-glycero-3-phosphoethanolamine (n-C18:0) [periplasm] → 2-Acyl-sn-glycero-3-phosphoethanolamine (n-C18:0) [cytosol] | several | - | - | -
2AGPE181tipp: 2-Acyl-sn-glycero-3-phosphoethanolamine (n-C18:1) transporter via facilitated diffusion (periplasm) | 2-Acyl-sn-glycero-3-phosphoethanolamine (n-C18:1) [periplasm] → 2-Acyl-sn-glycero-3-phosphoethanolamine (n-C18:1) [cytosol] | several | - | - | -
2AGPG120tipp: 2-Acyl-sn-glycero-3-phosphoglycerol (n-C12:0) transporter via facilitated diffusion (periplasm) | 2-Acyl-sn-glycero-3-phosphoglycerol (n-C12:0) [periplasm] → 2-Acyl-sn-glycero-3-phosphoglycerol (n-C12:0) [cytosol] | several | - | - | -
2AGPG140tipp: 2-Acyl-sn-glycero-3-phosphoglycerol (n-C14:0) transporter via facilitated diffusion (periplasm) | 2-Acyl-sn-glycero-3-phosphoglycerol (n-C14:0) [periplasm] → 2-Acyl-sn-glycero-3-phosphoglycerol (n-C14:0) [cytosol] | several | - | - | -
2AGPG141tipp: 2-Acyl-sn-glycero-3-phosphoglycerol (n-C14:1) transporter via facilitated diffusion (periplasm) | 2-Acyl-sn-glycero-3-phosphoglycerol (n-C14:1) [periplasm] → 2-Acyl-sn-glycero-3-phosphoglycerol (n-C14:1) [cytosol] | several | - | - | -
2AGPG160tipp: 2-Acyl-sn-glycero-3-phosphoglycerol (n-C16:0) transporter via facilitated diffusion (periplasm) | 2-Acyl-sn-glycero-3-phosphoglycerol (n-C16:0) [periplasm] → 2-Acyl-sn-glycero-3-phosphoglycerol (n-C16:0) [cytosol] | several | - | - | -
2AGPG161tipp: 2-Acyl-sn-glycero-3-phosphoglycerol (n-C16:1) transporter via facilitated diffusion (periplasm) | 2-Acyl-sn-glycero-3-phosphoglycerol (n-C16:1) [periplasm] → 2-Acyl-sn-glycero-3-phosphoglycerol (n-C16:1) [cytosol] | several | - | - | -
2AGPG180tipp: 2-Acyl-sn-glycero-3-phosphoglycerol (n-C18:0) transporter via facilitated diffusion (periplasm) | 2-Acyl-sn-glycero-3-phosphoglycerol (n-C18:0) [periplasm] → 2-Acyl-sn-glycero-3-phosphoglycerol (n-C18:0) [cytosol] | several | - | - | -
2AGPG181tipp: 2-Acyl-sn-glycero-3-phosphoglycerol (n-C18:1) transporter via facilitated diffusion (periplasm) | 2-Acyl-sn-glycero-3-phosphoglycerol (n-C18:1) [periplasm] → 2-Acyl-sn-glycero-3-phosphoglycerol (n-C18:1) [cytosol] | several | - | - | -
3_4DHBZ1t_pp: 3,4DHBZ1t LPAREN pp RPAREN | H+ [periplasm] + 3,4-Dihydroxybenzoate [periplasm] ⇌ H+ [cytosol] + 3,4-Dihydroxybenzoate [cytosol] | several | - | WP_011599113.1 | -
3OXOADPt_pp: 3OXOADPt LPAREN pp RPAREN | H+ [periplasm] + 3-Oxoadipate [periplasm] ⇌ H+ [cytosol] + 3-Oxoadipate [cytosol] | several | - | WP_011598826.1 | -
4HBALDt2pp: 4-hydroxybenzoaldehyde transport in via proton symport  (periplasm) | H+ [periplasm] + 4-Hydroxybenzaldehyde [periplasm] → H+ [cytosol] + 4-Hydroxybenzaldehyde [cytosol] | several | - | - | -
4HOXPACt2pp: 4 hydroxyphenylacetate transport in via proton symport periplasm | H+ [periplasm] + 4-Hydroxyphenylacetate [periplasm] → H+ [cytosol] + 4-Hydroxyphenylacetate [cytosol] | several | - | WP_009474056.1 or WP_011596024.1 or WP_011596350.1 or WP_011597330.1 or WP_011599578.1 | -
ABUTt2pp: 4-aminobutyrate transport in via proton symport (periplasm) | 4-Aminobutanoate [periplasm] + H+ [periplasm] → 4-Aminobutanoate [cytosol] + H+ [cytosol] | several | - | WP_011595203.1 or WP_011598032.1 | -
ACGAptspp: N-Acetyl-D-glucosamine transport via PEP:Pyr PTS  (periplasm) | Phosphoenolpyruvate [cytosol] + N-Acetyl-D-glucosamine [periplasm] → N-Acetyl-D-glucosamine 6-phosphate [cytosol] + Pyruvate [cytosol] | several | - | (WP_009474237.1 and WP_011594521.1) or (WP_009474237.1 and WP_011594521.1 and WP_050787260.1) | -
PYRt2rpp: Pyruvate reversible transport via proton symport (periplasm) | H+ [periplasm] + Pyruvate [periplasm] ⇌ H+ [cytosol] + Pyruvate [cytosol] | several | - | WP_009475625.1 | -
ACt2rpp: Acetate reversible transport via proton symport (periplasm) | Acetate [periplasm] + H+ [periplasm] ⇌ Acetate [cytosol] + H+ [cytosol] | several | - | WP_009475625.1 or WP_009477869.1 | -
ACt4pp: Na+/Acetate symport (periplasm) | Acetate [periplasm] + Sodium [periplasm] ⇌ Acetate [cytosol] + Sodium [cytosol] | several | - | WP_009475625.1 | -
AKGt2rpp: 2-oxoglutarate reversible transport via symport (periplasm) | 2-Oxoglutarate [periplasm] + H+ [periplasm] ⇌ 2-Oxoglutarate [cytosol] + H+ [cytosol] | several | - | WP_011595079.1 or WP_011595382.1 or WP_011598826.1 | -
ALAabcpp: L-alanine transport via ABC system (periplasm) | ATP [cytosol] + H2O [cytosol] + L-Alanine [periplasm] → ADP [cytosol] + L-Alanine [cytosol] + H+ [cytosol] + Phosphate [cytosol] | several | - | WP_005247455.1 and WP_007295814.1 and WP_009473649.1 and WP_009473650.1 and WP_016880088.1 | -
ALAALAabcpp: D-alanyl-D-alanine (DalaDala) transport via ABC system (periplasm) | ATP [cytosol] + H2O [cytosol] + D-Alanyl-D-alanine [periplasm] → ADP [cytosol] + D-Alanyl-D-alanine [cytosol] + H+ [cytosol] + Phosphate [cytosol] | several | - | (WP_011595958.1 and WP_011596469.1 and WP_011596470.1 and WP_011596771.1 and WP_011599766.1) or (WP_011596469.1 and WP_011596470.1 and WP_011596771.1 and WP_011599766.1 and WP_041811706.1) | -
ALAt2pp: L-alanine transport in via proton symport (periplasm) | L-Alanine [periplasm] + H+ [periplasm] → L-Alanine [cytosol] + H+ [cytosol] | several | - | WP_085996117.1 | -
ALLTNt2rpp: Allantoin transport in via proton symport (periplasm) | Allantoin [periplasm] + H+ [periplasm] ⇌ Allantoin [cytosol] + H+ [cytosol] | several | - | WP_011596902.1 | -
ARBt3ipp: L-arabinose transport via proton antiport (periplasm) | L-Arabinose [cytosol] + H+ [periplasm] → H+ [cytosol] + L-Arabinose [periplasm] | several | - | WP_011596491.1 or WP_011596950.1 | -
ASNt2rpp: L-asparagine reversible transport via proton symport (periplasm) | L-Asparagine [periplasm] + H+ [periplasm] ⇌ L-Asparagine [cytosol] + H+ [cytosol] | several | - | WP_011596850.1 | -
ASO3t4pp: Arsenite transporter via sodium antiport (periplasm) | Arsenite [cytosol] + Sodium [periplasm] → Sodium [cytosol] + Arsenite [periplasm] | several | - | WP_011596011.1 | -
ASO3t8pp: Arsenite efflux via ATP hydrolysis (periplasm) | Arsenite [cytosol] + ATP [cytosol] + H2O [cytosol] → ADP [cytosol] + H+ [cytosol] + Phosphate [cytosol] + Arsenite [periplasm] | several | 3.6.3.16 | WP_011594285.1 | -
ASPt2_2pp: Aspartate transport via proton symport (2 H) (periplasm) | L-Aspartate [periplasm] + 2 H+ [periplasm] → L-Aspartate [cytosol] + 2 H+ [cytosol] | several | - | WP_009477869.1 or WP_011595292.1 or WP_011597808.1 | -
ASPt2pp: L-aspartate transport in via proton symport (periplasm) | L-Aspartate [periplasm] + H+ [periplasm] → L-Aspartate [cytosol] + H+ [cytosol] | several | - | WP_011594720.1 or WP_011595623.1 | -
BALAt2pp: Beta-alanine transport in via proton symport (periplasm) | Beta-Alanine [periplasm] + H+ [periplasm] → Beta-Alanine [cytosol] + H+ [cytosol] | several | - | WP_085996117.1 | -
BUTSO3abcpp: Butanesulfonate transport via ABC system (periplasm) | ATP [cytosol] + H2O [cytosol] + Butanesulfonate [periplasm] → ADP [cytosol] + Butanesulfonate [cytosol] + H+ [cytosol] + Phosphate [cytosol] | several | - | (WP_009478002.1 and WP_011593561.1 and WP_011593562.1) or (WP_009478002.1 and WP_011593562.1 and WP_011597237.1) or (WP_011593561.1 and WP_011593562.1 and WP_011598610.1) or (WP_011593562.1 and WP_011597237.1 and WP_011598610.1) | -
BUTt2rpp: Butyrate transport via proton symport, reversible (periplasm) | Butyrate (n-C4:0) [periplasm] + H+ [periplasm] ⇌ Butyrate (n-C4:0) [cytosol] + H+ [cytosol] | several | - | WP_009474806.1 or WP_009475625.1 | -
BUTt4pp: Butyrate transport via sodium symport (periplasm) | Butyrate (n-C4:0) [periplasm] + Sodium [periplasm] → Butyrate (n-C4:0) [cytosol] + Sodium [cytosol] | several | - | WP_009475625.1 | -
BZt1pp: Benzoate transport in via proton symport (periplasm) | H+ [periplasm] + Benzoate [periplasm] → H+ [cytosol] + Benzoate [cytosol] | several | - | WP_009477869.1 or WP_081437432.1 | -
CA2abcpp: Calcium transport via ABC system (periplasm) | ATP [cytosol] + H2O [cytosol] + Calcium [periplasm] → ADP [cytosol] + Calcium [cytosol] + H+ [cytosol] + Phosphate [cytosol] | several | 3.6.3.8 | WP_011597292.1 | -
CGLYabcpp: L-Cysteinylglycine (Cys-Gly) transport via ABC system (periplasm) | ATP [cytosol] + H2O [cytosol] + Cys-Gly [periplasm] → ADP [cytosol] + Cys-Gly [cytosol] + H+ [cytosol] + Phosphate [cytosol] | several | - | (WP_011595958.1 and WP_011596469.1 and WP_011596470.1 and WP_011596771.1 and WP_011599766.1) or (WP_011596469.1 and WP_011596470.1 and WP_011596771.1 and WP_011599766.1 and WP_041811706.1) | -
CHLabcpp: Choline transport via ABC system (periplasm) | ATP [cytosol] + H2O [cytosol] + Choline [periplasm] → ADP [cytosol] + Choline [cytosol] + H+ [cytosol] + Phosphate [cytosol] | several | - | WP_009473807.1 and WP_011594272.1 and WP_011594273.1 | -
CRNabcpp: L-carnitine transport via ABC system (periplasm) | ATP [cytosol] + H2O [cytosol] + L-Carnitine [periplasm] → ADP [cytosol] + L-Carnitine [cytosol] + H+ [cytosol] + Phosphate [cytosol] | several | - | WP_009473807.1 and WP_011594272.1 and WP_011594273.1 | -
CRNt2rpp: L-carnitine outward transport (H+ antiport) | L-Carnitine [periplasm] + H+ [periplasm] ⇌ L-Carnitine [cytosol] + H+ [cytosol] | several | - | WP_011594368.1 | -
CRNDt2rpp: D-carnitine outward transport (H+ antiport) | D-Carnitine [periplasm] + H+ [periplasm] ⇌ D-Carnitine [cytosol] + H+ [cytosol] | several | - | WP_011594368.1 | -
CTBTabcpp: Crotonobetaine transport via ABC system (periplasm) | ATP [cytosol] + H2O [cytosol] + Crotonobetaine [periplasm] → ADP [cytosol] + Crotonobetaine [cytosol] + H+ [cytosol] + Phosphate [cytosol] | several | - | - | -
CTBTt2rpp: Cronobetaine outward transport (H+ antiport) | Crotonobetaine [periplasm] + H+ [periplasm] ⇌ Crotonobetaine [cytosol] + H+ [cytosol] | several | - | WP_011594368.1 | -
DALAt2pp: D-alanine transport in via proton symport (periplasm) | D-Alanine [periplasm] + H+ [periplasm] → D-Alanine [cytosol] + H+ [cytosol] | several | - | WP_085996117.1 | -
D_LACt2pp: D-lactate transport via proton symport (periplasm) | H+ [periplasm] + D-Lactate [periplasm] ⇌ H+ [cytosol] + D-Lactate [cytosol] | several | - | WP_009479812.1 or WP_011595893.1 | -
DSERt2pp: D-serine transport in via proton symport (periplasm) | H+ [periplasm] + D-Serine [periplasm] → H+ [cytosol] + D-Serine [cytosol] | several | - | WP_085996117.1 | -
ETHSO3abcpp: Ethanesulfonate transport via ABC system (periplasm) | ATP [cytosol] + H2O [cytosol] + Ethanesulfonate [periplasm] → ADP [cytosol] + Ethanesulfonate [cytosol] + H+ [cytosol] + Phosphate [cytosol] | several | - | (WP_007297307.1 and WP_009477993.1 and WP_011598610.1) or (WP_009478002.1 and WP_011593561.1 and WP_011593562.1) or (WP_009478002.1 and WP_011593562.1 and WP_011597237.1) or (WP_011593560.1 and WP_011593561.1 and WP_011593562.1) or (WP_011593561.1 and WP_011593562.1 and WP_011598610.1) or (WP_011593562.1 and WP_011597237.1 and WP_011598610.1) | -
FACOAL40It2pp: Fatty-acid--CoA ligase (isobutanoate transport via vectoral Co-A coupling) | ATP [cytosol] + Coenzyme A [cytosol] + H+ [periplasm] + Isobutyrate [periplasm] → AMP [cytosol] + H+ [cytosol] + Diphosphate [cytosol] + Isobutyryl-CoA [cytosol] | several | - | WP_011598764.1 | -
FACOAL40t2pp: Fatty-acid--CoA ligase (butanoate transport via vectoral Co-A coupling) | ATP [cytosol] + Coenzyme A [cytosol] + Butyrate (n-C4:0) [periplasm] + H+ [periplasm] → AMP [cytosol] + Butanoyl-CoA [cytosol] + H+ [cytosol] + Diphosphate [cytosol] | several | - | WP_011598764.1 | -
FE3Gabcpp: Iron (III) transport via ABC system (GTP) (periplasm) | GTP [cytosol] + H2O [cytosol] + Fe3+ [periplasm] → Fe3+ [cytosol] + GDP [cytosol] + H+ [cytosol] + Phosphate [cytosol] | several | - | WP_011598570.1 | -
FEENTER2tpp: Enterochelin transport2 via ABC system periplasm | ATP [cytosol] + Enterochelin [cytosol] + H2O [cytosol] → ADP [cytosol] + H+ [cytosol] + Phosphate [cytosol] + Enterochelin [periplasm] | several | - | WP_081437481.1 | -
FEENTERtpp: Enterochelin transport (secretion) | Enterochelin [cytosol] + H+ [periplasm] → H+ [cytosol] + Enterochelin [periplasm] | several | - | WP_050787284.1 | -
FUMt2_2pp: Fumarate transport via proton symport (2 H) (periplasm) | Fumarate [periplasm] + 2 H+ [periplasm] → Fumarate [cytosol] + 2 H+ [cytosol] | several | - | WP_009477869.1 or WP_011595292.1 or WP_011597808.1 | -
GLCNt2rpp: D-gluconate transport via proton symport, reversible (periplasm) | D-Gluconate [periplasm] + H+ [periplasm] ⇌ D-Gluconate [cytosol] + H+ [cytosol] | several | - | WP_009475026.1 or WP_011595197.1 or WP_011597212.1 | -
GLCptspp: D-glucose transport via PEP:Pyr PTS (periplasm) | Phosphoenolpyruvate [cytosol] + D-Glucose [periplasm] → D-Glucose 6-phosphate [cytosol] + Pyruvate [cytosol] | several | - | (WP_009474237.1 and WP_011594521.1) or (WP_009474237.1 and WP_011594521.1 and WP_050787260.1) | -
GLCt2pp: D-glucose transport in via proton symport (periplasm) | D-Glucose [periplasm] + H+ [periplasm] → D-Glucose [cytosol] + H+ [cytosol] | several | - | WP_009475028.1 | -
GLCURt2rpp: D-glucuronate transport via proton symport, reversible (periplasm) | D-Glucuronate [periplasm] + H+ [periplasm] ⇌ D-Glucuronate [cytosol] + H+ [cytosol] | several | - | WP_011596345.1 | -
GLUt2rpp: L-glutamate transport via proton symport, reversible (periplasm) | L-Glutamate [periplasm] + H+ [periplasm] ⇌ L-Glutamate [cytosol] + H+ [cytosol] | several | - | WP_011594720.1 or WP_011595623.1 | -
GLYBabcpp: Glycine betaine transport via ABC system (periplasm) | ATP [cytosol] + H2O [cytosol] + Glycine betaine [periplasm] → ADP [cytosol] + Glycine betaine [cytosol] + H+ [cytosol] + Phosphate [cytosol] | several | - | WP_009473807.1 and WP_011594272.1 and WP_011594273.1 | -
GLYBt2pp: Glycine betaine transport via proton symport (periplasm) | Glycine betaine [periplasm] + H+ [periplasm] → Glycine betaine [cytosol] + H+ [cytosol] | several | - | WP_011594368.1 | -
GLYCLTt2rpp: Glycolate transport via proton symport, reversible (periplasm) | Glycolate [periplasm] + H+ [periplasm] ⇌ Glycolate [cytosol] + H+ [cytosol] | several | - | WP_009479812.1 or WP_011595893.1 | -
GLYCtpp: Glycerol transport via channel (periplasm) | Glycerol [cytosol] ⇌ Glycerol [periplasm] | several | - | none (spontaneous) | -
GLYt2pp: Glycine transport in via proton symport (periplasm) | Glycine [periplasm] + H+ [periplasm] → Glycine [cytosol] + H+ [cytosol] | several | - | WP_085996117.1 | -
GTHRDabcpp: Reduced glutathione via ABC system (periplasm) | ATP [cytosol] + H2O [cytosol] + Reduced glutathione [periplasm] → ADP [cytosol] + Reduced glutathione [cytosol] + H+ [cytosol] + Phosphate [cytosol] | several | - | WP_009477386.1 and WP_011594694.1 and WP_011595015.1 and WP_011595017.1 | -
H2Otpp: H2O transport via diffusion (periplasm) | H2O [periplasm] ⇌ H2O [cytosol] | several | - | WP_011594352.1 (can also be spontaneous) | -
HEXt2rpp: Hexanoate transport via proton symport, reversible (periplasm) | H+ [periplasm] + Hexanoate (n-C6:0) [periplasm] ⇌ H+ [cytosol] + Hexanoate (n-C6:0) [cytosol] | several | - | WP_009474806.1 | -
HISabcpp: L-histidine transport via ABC system (periplasm) | ATP [cytosol] + H2O [cytosol] + L-Histidine [periplasm] → ADP [cytosol] + H+ [cytosol] + L-Histidine [cytosol] + Phosphate [cytosol] | several | 3.6.3.21 | (WP_009473642.1 and WP_029539519.1) or (WP_005247455.1 and WP_007295814.1 and WP_009473649.1 and WP_009473650.1 and WP_016880088.1) | -
HISt2rpp: L-histidine reversible transport via proton symport (periplasm) | H+ [periplasm] + L-Histidine [periplasm] ⇌ H+ [cytosol] + L-Histidine [cytosol] | several | - | WP_011595832.1 | -
ICITt_kt: ICITt kt | H+ [periplasm] + Isocitrate [periplasm] ⇌ H+ [cytosol] + Isocitrate [cytosol] | several | - | WP_011593915.1 or WP_011597462.1 | -
INOSTt4pp: Na+/myo-inositol symporter (periplasm) | Myo-Inositol [periplasm] + Sodium [periplasm] → Myo-Inositol [cytosol] + Sodium [cytosol] | several | - | WP_011594379.1 | -
ISETACabcpp: Isethionate transport via ABC system (periplasm) | ATP [cytosol] + H2O [cytosol] + Isethionic acid [periplasm] → ADP [cytosol] + H+ [cytosol] + Isethionic acid [cytosol] + Phosphate [cytosol] | several | - | (WP_007297307.1 and WP_009477993.1 and WP_011598610.1) or (WP_009478002.1 and WP_011593561.1 and WP_011593562.1) or (WP_009478002.1 and WP_011593562.1 and WP_011597237.1) or (WP_011593560.1 and WP_011593561.1 and WP_011593562.1) or (WP_011593561.1 and WP_011593562.1 and WP_011598610.1) or (WP_011593562.1 and WP_011597237.1 and WP_011598610.1) | -
LEUabcpp: L-leucine transport via ABC system (periplasm) | ATP [cytosol] + H2O [cytosol] + L-Leucine [periplasm] → ADP [cytosol] + H+ [cytosol] + L-Leucine [cytosol] + Phosphate [cytosol] | several | - | WP_005247455.1 and WP_007295814.1 and WP_009473649.1 and WP_009473650.1 and WP_016880088.1 | -
L_LACt2rpp: L-lactate reversible transport via proton symport (periplasm) | H+ [periplasm] + L-Lactate [periplasm] ⇌ H+ [cytosol] + L-Lactate [cytosol] | several | - | WP_009479812.1 or WP_011595893.1 | -
MALDt2_2pp: D-Malate transport via proton symport (2 H) (periplasm) | 2 H+ [periplasm] + D-Malate [periplasm] → 2 H+ [cytosol] + D-Malate [cytosol] | several | - | WP_011595292.1 or WP_011597808.1 | -
MALt2_2pp: Malate transport via proton symport (2 H) (periplasm) | 2 H+ [periplasm] + L-Malate [periplasm] → 2 H+ [cytosol] + L-Malate [cytosol] | several | - | WP_009477869.1 or WP_011595292.1 or WP_011597808.1 | -
MNt2pp: Manganese (Mn+2) transport in via proton symport (periplasm) | H+ [periplasm] + Mn2+ [periplasm] → H+ [cytosol] + Mn2+ [cytosol] | several | - | WP_011597314.1 or (WP_011598937.1 and WP_011598938.1 and WP_037195793.1) | -
M_XYLtpp: XYLtpp | M-Xylene [periplasm] ⇌ M-Xylene [cytosol] | several | - | - | -
OAAt2_2pp: Oxaloacetate transport via proton symport 2 H  periplasm | 2 H+ [periplasm] + Oxaloacetate [periplasm] → 2 H+ [cytosol] + Oxaloacetate [cytosol] | several | - | WP_011594834.1 or WP_011595292.1 or WP_011597808.1 | -
OROTt2_2pp: Orotate transport via proton symport (2 H) (periplasm) | 2 H+ [periplasm] + Orotate [periplasm] → 2 H+ [cytosol] + Orotate [cytosol] | several | - | WP_011595292.1 or WP_011597808.1 | -
PA120abcpp: Phosphatidate transport via ABC system (n-C12:0, periplasm) | ATP [cytosol] + H2O [cytosol] + 1,2-didodecanoyl-sn-glycerol 3-phosphate [cytosol] → ADP [cytosol] + H+ [cytosol] + Phosphate [cytosol] + 1,2-didodecanoyl-sn-glycerol 3-phosphate [periplasm] | several | - | WP_011596649.1 or WP_011598087.1 | -
PA140abcpp: Phosphatidate transport via ABC system (n-C14:0, periplasm) | ATP [cytosol] + H2O [cytosol] + 1,2-ditetradecanoyl-sn-glycerol 3-phosphate [cytosol] → ADP [cytosol] + H+ [cytosol] + Phosphate [cytosol] + 1,2-ditetradecanoyl-sn-glycerol 3-phosphate [periplasm] | several | - | WP_011596649.1 or WP_011598087.1 | -
PA141abcpp: Phosphatidate transport via ABC system (n-C14:1, periplasm) | ATP [cytosol] + H2O [cytosol] + 1,2-ditetradec-7-enoyl-sn-glycerol 3-phosphate [cytosol] → ADP [cytosol] + H+ [cytosol] + Phosphate [cytosol] + 1,2-ditetradec-7-enoyl-sn-glycerol 3-phosphate [periplasm] | several | - | WP_011596649.1 or WP_011598087.1 | -
PA181abcpp: Phosphatidate transport via ABC system (n-C18:1, periplasm) | ATP [cytosol] + H2O [cytosol] + 1,2-dioctadec-11-enoyl-sn-glycerol 3-phosphate [cytosol] → ADP [cytosol] + H+ [cytosol] + Phosphate [cytosol] + 1,2-dioctadec-11-enoyl-sn-glycerol 3-phosphate [periplasm] | several | - | WP_011596649.1 or WP_011598087.1 | -
PE120abcpp: Phosphatidylethanolamine transport via ABC system (n-C12:0, periplasm) | ATP [cytosol] + H2O [cytosol] + Phosphatidylethanolamine (didodecanoyl, n-C12:0) [cytosol] → ADP [cytosol] + H+ [cytosol] + Phosphate [cytosol] + Phosphatidylethanolamine (didodecanoyl, n-C12:0) [periplasm] | several | - | WP_011596649.1 or WP_011597786.1 or WP_011598087.1 | -
PE140abcpp: Phosphatidylethanolamine transport via ABC system (n-C14:0, periplasm) | ATP [cytosol] + H2O [cytosol] + Phosphatidylethanolamine (ditetradecanoyl, n-C14:0) [cytosol] → ADP [cytosol] + H+ [cytosol] + Phosphate [cytosol] + Phosphatidylethanolamine (ditetradecanoyl, n-C14:0) [periplasm] | several | - | WP_011596649.1 or WP_011598087.1 | -
PE141abcpp: Phosphatidylethanolamine transport via ABC system (n-C14:1, periplasm) | ATP [cytosol] + H2O [cytosol] + Phosphatidylethanolamine (ditetradec-7-enoyl, n-C14:1) [cytosol] → ADP [cytosol] + H+ [cytosol] + Phosphate [cytosol] + Phosphatidylethanolamine (ditetradec-7-enoyl, n-C14:1) [periplasm] | several | - | WP_011596649.1 or WP_011598087.1 | -
PE160abcpp: Phosphatidylethanolamine transport via ABC system (n-C16:0, periplasm) | ATP [cytosol] + H2O [cytosol] + Phosphatidylethanolamine (dihexadecanoyl, n-C16:0) [cytosol] → ADP [cytosol] + H+ [cytosol] + Phosphate [cytosol] + Phosphatidylethanolamine (dihexadecanoyl, n-C16:0) [periplasm] | several | - | WP_011596649.1 or WP_011597786.1 or WP_011598087.1 | -
PE161abcpp: Phosphatidylethanolamine transport via ABC system (n-C16:1, periplasm) | ATP [cytosol] + H2O [cytosol] + Phosphatidylethanolamine (dihexadec-9enoyl, n-C16:1) [cytosol] → ADP [cytosol] + H+ [cytosol] + Phosphate [cytosol] + Phosphatidylethanolamine (dihexadec-9enoyl, n-C16:1) [periplasm] | several | - | WP_011596649.1 or WP_011597786.1 or WP_011598087.1 | -
PE180abcpp: Phosphatidylethanolamine transport via ABC system (n-C18:0, periplasm) | ATP [cytosol] + H2O [cytosol] + Phosphatidylethanolamine (dioctadecanoyl, n-C18:0) [cytosol] → ADP [cytosol] + H+ [cytosol] + Phosphate [cytosol] + Phosphatidylethanolamine (dioctadecanoyl, n-C18:0) [periplasm] | several | - | WP_011596649.1 or WP_011597786.1 or WP_011598087.1 | -
PE181abcpp: Phosphatidylethanolamine transport via ABC system (n-C18:1, periplasm) | ATP [cytosol] + H2O [cytosol] + Phosphatidylethanolamine (dioctadec-11-enoyl, n-C18:1) [cytosol] → ADP [cytosol] + H+ [cytosol] + Phosphate [cytosol] + Phosphatidylethanolamine (dioctadec-11-enoyl, n-C18:1) [periplasm] | several | - | WP_011596649.1 or WP_011597786.1 or WP_011598087.1 | -
PG120abcpp: Phosphatidylglycerol transport via ABC system (n-C12:0, periplasm) | ATP [cytosol] + H2O [cytosol] + Phosphatidylglycerol (didodecanoyl, n-C12:0) [cytosol] → ADP [cytosol] + H+ [cytosol] + Phosphate [cytosol] + Phosphatidylglycerol (didodecanoyl, n-C12:0) [periplasm] | several | - | WP_011596649.1 or WP_011598087.1 | -
PG140abcpp: Phosphatidylglycerol transport via ABC system (n-C14:0, periplasm) | ATP [cytosol] + H2O [cytosol] + Phosphatidylglycerol (ditetradecanoyl, n-C14:0) [cytosol] → ADP [cytosol] + H+ [cytosol] + Phosphate [cytosol] + Phosphatidylglycerol (ditetradecanoyl, n-C14:0) [periplasm] | several | - | WP_011596649.1 or WP_011598087.1 | -
PG141abcpp: Phosphatidylglycerol transport via ABC system (n-C14:1, periplasm) | ATP [cytosol] + H2O [cytosol] + Phosphatidylglycerol (ditetradec-7-enoyl, n-C14:1) [cytosol] → ADP [cytosol] + H+ [cytosol] + Phosphate [cytosol] + Phosphatidylglycerol (ditetradec-7-enoyl, n-C14:1) [periplasm] | several | - | WP_011596649.1 or WP_011598087.1 | -
PG160abcpp: Phosphatidylglycerol transport via ABC system (n-C16:0, periplasm) | ATP [cytosol] + H2O [cytosol] + Phosphatidylglycerol (dihexadecanoyl, n-C16:0) [cytosol] → ADP [cytosol] + H+ [cytosol] + Phosphate [cytosol] + Phosphatidylglycerol (dihexadecanoyl, n-C16:0) [periplasm] | several | - | WP_011596649.1 or WP_011598087.1 | -
PG161abcpp: Phosphatidylglycerol transport via ABC system (n-C16:1, periplasm) | ATP [cytosol] + H2O [cytosol] + Phosphatidylglycerol (dihexadec-9-enoyl, n-C16:1) [cytosol] → ADP [cytosol] + H+ [cytosol] + Phosphate [cytosol] + Phosphatidylglycerol (dihexadec-9-enoyl, n-C16:1) [periplasm] | several | - | WP_011596649.1 or WP_011598087.1 | -
PG180abcpp: Phosphatidylglycerol transport via ABC system (n-C18:0, periplasm) | ATP [cytosol] + H2O [cytosol] + Phosphatidylglycerol (dioctadecanoyl, n-C18:0) [cytosol] → ADP [cytosol] + H+ [cytosol] + Phosphate [cytosol] + Phosphatidylglycerol (dioctadecanoyl, n-C18:0) [periplasm] | several | - | WP_011596649.1 or WP_011598087.1 | -
PG181abcpp: Phosphatidylglycerol transport via ABC system (n-C18:1, periplasm) | ATP [cytosol] + H2O [cytosol] + Phosphatidylglycerol (dioctadec-11-enoyl, n-C18:1) [cytosol] → ADP [cytosol] + H+ [cytosol] + Phosphate [cytosol] + Phosphatidylglycerol (dioctadec-11-enoyl, n-C18:1) [periplasm] | several | - | WP_011596649.1 or WP_011598087.1 | -
PGP161abcpp: Phosphatidylglycerophosphate transport via ABC system (n-C16:1, periplasm) | ATP [cytosol] + H2O [cytosol] + Phosphatidylglycerophosphate (dihexadec-9-enoyl, n-C16:1) [cytosol] → ADP [cytosol] + H+ [cytosol] + Phosphate [cytosol] + Phosphatidylglycerophosphate (dihexadec-9-enoyl, n-C16:1) [periplasm] | several | - | WP_011596649.1 or WP_011597786.1 or WP_011598087.1 | -
PHEMEabcpp: Protoheme transport via ABC system (periplasm) | ATP [cytosol] + H2O [cytosol] + Protoheme [cytosol] → ADP [cytosol] + H+ [cytosol] + Phosphate [cytosol] + Protoheme [periplasm] | several | 3.6.3.41 | - | -
PHEt2rpp: L-phenylalanine reversible transport via proton symport (periplasm) | H+ [periplasm] + L-Phenylalanine [periplasm] ⇌ H+ [cytosol] + L-Phenylalanine [cytosol] | several | - | WP_011595565.1 or WP_011595832.1 | -
PPAt2pp: H+/Propionate symporter (periplasm) | H+ [periplasm] + Propionate (n-C3:0) [periplasm] → H+ [cytosol] + Propionate (n-C3:0) [cytosol] | several | - | WP_009475625.1 | -
PPAt4pp: Na+/Propionate symporter (periplasm) | Sodium [periplasm] + Propionate (n-C3:0) [periplasm] → Sodium [cytosol] + Propionate (n-C3:0) [cytosol] | several | - | WP_009475625.1 | -
PROabcpp: L-proline transport via ABC system (periplasm) | ATP [cytosol] + H2O [cytosol] + L-Proline [periplasm] → ADP [cytosol] + H+ [cytosol] + Phosphate [cytosol] + L-Proline [cytosol] | several | - | (WP_009473807.1 and WP_011594272.1 and WP_011594273.1) or (WP_005247455.1 and WP_007295814.1 and WP_009473649.1 and WP_009473650.1 and WP_016880088.1) | -
PROt2rpp: L-proline reversible transport via proton symport (periplasm) | H+ [periplasm] + L-Proline [periplasm] ⇌ H+ [cytosol] + L-Proline [cytosol] | several | - | WP_011593854.1 or WP_011594368.1 | -
PROGLYabcpp: L-Prolinylglycine (Pro-Gly) transport via ABC system (periplasm) | ATP [cytosol] + H2O [cytosol] + L-Prolinylglycine [periplasm] → ADP [cytosol] + H+ [cytosol] + Phosphate [cytosol] + L-Prolinylglycine [cytosol] | several | - | (WP_011595958.1 and WP_011596469.1 and WP_011596470.1 and WP_011596771.1 and WP_011599766.1) or (WP_011596469.1 and WP_011596470.1 and WP_011596771.1 and WP_011599766.1 and WP_041811706.1) | -
PTRCabcpp: Putrescine transport via ABC system (periplasm) | ATP [cytosol] + H2O [cytosol] + Putrescine [periplasm] → ADP [cytosol] + H+ [cytosol] + Phosphate [cytosol] + Putrescine [cytosol] | several | 3.6.3.31 | WP_009477836.1 | -
PTRCt2pp: Putrescine transport in via proton symport | H+ [periplasm] + Putrescine [periplasm] → H+ [cytosol] + Putrescine [cytosol] | several | - | WP_011595702.1 | -
P_XYLtpp: P XYLtpp | P-methyltoluene [periplasm] ⇌ P-methyltoluene [cytosol] | several | - | - | -
PYRt4pp: Pyruvate transport via sodium symport | Sodium [periplasm] + Pyruvate [periplasm] → Sodium [cytosol] + Pyruvate [cytosol] | several | - | WP_009475625.1 | -
RIBabcpp: D-ribose transport via ABC system (periplasm) | ATP [cytosol] + H2O [cytosol] + D-Ribose [periplasm] → ADP [cytosol] + H+ [cytosol] + Phosphate [cytosol] + D-Ribose [cytosol] | several | 3.6.3.17 | WP_007296998.1 | -
SALCHS4abcpp: Salmochelin S4 transport via ABC system periplasm | ATP [cytosol] + H2O [cytosol] + Salmochelin-S4 [cytosol] → ADP [cytosol] + H+ [cytosol] + Phosphate [cytosol] + Salmochelin-S4 [periplasm] | several | - | WP_081437481.1 | -
SERt2rpp: L-serine reversible transport via proton symport (periplasm) | H+ [periplasm] + L-Serine [periplasm] ⇌ H+ [cytosol] + L-Serine [cytosol] | several | - | - | -
SKMt2pp: Shikimate transport in via proton symport (periplasm) | H+ [periplasm] + Shikimate [periplasm] → H+ [cytosol] + Shikimate [cytosol] | several | - | WP_011595202.1 or WP_011599597.1 | -
SULFACabcpp: Sulfoacetate transport via ABC system (periplasm) | ATP [cytosol] + H2O [cytosol] + Sulfoacetate [periplasm] → ADP [cytosol] + H+ [cytosol] + Phosphate [cytosol] + Sulfoacetate [cytosol] | several | - | (WP_009478002.1 and WP_011593561.1 and WP_011593562.1) or (WP_009478002.1 and WP_011593562.1 and WP_011597237.1) or (WP_011593561.1 and WP_011593562.1 and WP_011598610.1) or (WP_011593562.1 and WP_011597237.1 and WP_011598610.1) | -
TARTRDtpp: D Tartrate facilitated transport periplasm | D-tartrate [periplasm] ⇌ D-tartrate [cytosol] | several | - | - | -
TRPt2rpp: L-tryptophan reversible transport via proton symport (periplasm) | H+ [periplasm] + L-Tryptophan [periplasm] ⇌ H+ [cytosol] + L-Tryptophan [cytosol] | several | - | WP_011595565.1 or WP_011595832.1 | -
TYRt2rpp: L-tyrosine reversible transport via proton symport (periplasm) | H+ [periplasm] + L-Tyrosine [periplasm] ⇌ H+ [cytosol] + L-Tyrosine [cytosol] | several | - | WP_011595565.1 or WP_011595832.1 | -
UHBZ1t_pp: UHBZ1t LPAREN pp RPAREN | H+ [periplasm] + 4-Hydroxybenzoate [periplasm] ⇌ 4-Hydroxybenzoate [cytosol] + H+ [cytosol] | several | - | WP_011599113.1 | -
URAt2pp: Uracil transport in via proton symport (periplasm) | H+ [periplasm] + Uracil [periplasm] → H+ [cytosol] + Uracil [cytosol] | several | - | WP_029537511.1 | -
VANKpp: Vanillateproton symport transport | H+ [periplasm] + Vanillate [periplasm] ⇌ H+ [cytosol] + Vanillate [cytosol] | several | - | WP_011595602.1 | -
VNLNpp: Vanillinproton symport transport | H+ [periplasm] + Vanillin [periplasm] ⇌ H+ [cytosol] + Vanillin [cytosol] | several | - | WP_011595602.1 | -
ARGabcpp: L-arginine transport via ABC system (periplasm) | ATP [cytosol] + H2O [cytosol] + L-Arginine [periplasm] → ADP [cytosol] + L-Arginine [cytosol] + H+ [cytosol] + Phosphate [cytosol] | several | 3.6.3.21 | WP_009473642.1 and WP_029539519.1 | -
ARGAGMt7pp: Arginine/agmatine antiport (periplasm) | Agmatine [cytosol] + L-Arginine [periplasm] ⇌ L-Arginine [cytosol] + Agmatine [periplasm] | several | - | WP_011594714.1 | -
ARGt3pp: L-arginine transport out via proton antiport (cytoplasm to periplasm) | L-Arginine [cytosol] + H+ [periplasm] → H+ [cytosol] + L-Arginine [periplasm] | several | - | WP_016884738.1 | -
ASO4rt2rpp: Arsenate reversible transport via symport (periplasm) | H+ [periplasm] + Arsenate [periplasm] ⇌ Arsenate [cytosol] + H+ [cytosol] | several | - | - | -
ASO4t4pp: Arsenate transporter via sodium antiport (periplasm) | Arsenate [cytosol] + Sodium [periplasm] → Sodium [cytosol] + Arsenate [periplasm] | several | - | WP_011596011.1 | -
CITt3pp: Citrate transport out via proton antiport (periplasm) | Citrate [cytosol] + H+ [periplasm] → H+ [cytosol] + Citrate [periplasm] | several | - | - | -
CITt_kt: CITt kt | Citrate [periplasm] + H+ [periplasm] → Citrate [cytosol] + H+ [cytosol] | several | - | WP_011593915.1 or WP_011597462.1 | -
CYSabcpp: L-cysteine uptake via ABC system (periplasm) | ATP [cytosol] + H2O [cytosol] + L-Cysteine [periplasm] → ADP [cytosol] + L-Cysteine [cytosol] + H+ [cytosol] + Phosphate [cytosol] | several | 3.6.3.21 | WP_009473642.1 and WP_009474896.1 and WP_011594044.1 | -
CYStpp: L-cysteine export via facilitated transport | L-Cysteine [cytosol] → L-Cysteine [periplasm] | several | - | WP_009477274.1 | -
DARBt2rpp: D-arabinose transport via proton symport (periplasm) | H+ [periplasm] + D Arabinose [periplasm] → H+ [cytosol] + D Arabinose [cytosol] | several | - | - | -
DARBt3ipp: D-arabinose transport via proton antiport (periplasm) | H+ [periplasm] + D Arabinose [cytosol] → H+ [cytosol] + D Arabinose [periplasm] | several | - | WP_009474973.1 or WP_011596950.1 | -
FE2Gabcpp: Iron (II) transport via ABC system (GTP) (periplasm) | GTP [cytosol] + H2O [cytosol] + Fe2+ [periplasm] → Fe2+ [cytosol] + GDP [cytosol] + H+ [cytosol] + Phosphate [cytosol] | several | - | WP_011598570.1 | -
FE2t4pp: Iron(II) transport out via antiport (periplasm) | Fe2+ [cytosol] + H+ [periplasm] + Potassium [periplasm] → H+ [cytosol] + Potassium [cytosol] + Fe2+ [periplasm] | several | - | - | -
LCTSt3ipp: Lactose transport via proton aniport (periplasm) | Lactose [cytosol] + H+ [periplasm] → H+ [cytosol] + Lactose [periplasm] | several | - | WP_011596491.1 or WP_011596950.1 | -
LCTStpp: Lactose transport via proton symport (periplasm) | H+ [periplasm] + Lactose [periplasm] ⇌ H+ [cytosol] + Lactose [cytosol] | several | - | - | -
LYSabcpp: L-lysine transport via ABC system (periplasm) | ATP [cytosol] + H2O [cytosol] + L-Lysine [periplasm] → ADP [cytosol] + H+ [cytosol] + L-Lysine [cytosol] + Phosphate [cytosol] | several | 3.6.3.21 | WP_009473642.1 and WP_029539519.1 | -
LYSt3pp: L-lysine transport out via proton antiport (cytoplasm to periplasm) | L-Lysine [cytosol] + H+ [periplasm] → H+ [cytosol] + L-Lysine [periplasm] | several | - | WP_011597220.1 or WP_016884738.1 | -
LYSt2pp: L-lysine transport in via proton symport (periplasm) | H+ [periplasm] + L-Lysine [periplasm] → H+ [cytosol] + L-Lysine [cytosol] | several | - | WP_011593854.1 or WP_011595317.1 | -
MELIBt2pp: Melibiose transport in via symport (periplasm) | H+ [periplasm] + Melibiose [periplasm] → H+ [cytosol] + Melibiose [cytosol] | several | - | WP_011596443.1 | -
MELIBt3ipp: Melibiose transport in via antiport (periplasm) | Melibiose [cytosol] + H+ [periplasm] → H+ [cytosol] + Melibiose [periplasm] | several | - | WP_011596491.1 or WP_011596950.1 | -
SUCCt2_2pp: Succinate transport via proton symport (2 H) (periplasm) | 2 H+ [periplasm] + Succinate [periplasm] → 2 H+ [cytosol] + Succinate [cytosol] | several | - | WP_009477869.1 or WP_011595292.1 or WP_011597808.1 | -
TARTRt7pp: Tartrate/succinate antiporter (periplasm) | Succinate [cytosol] + L-tartrate [periplasm] ⇌ L-tartrate [cytosol] + Succinate [periplasm] | several | - | WP_011595684.1 | -
THRt2pp: L-threonine efflux transport via proton antiport (periplasm) | L-Threonine [cytosol] + H+ [periplasm] → H+ [cytosol] + L-Threonine [periplasm] | several | - | WP_011594834.1 | -
THRt2rpp: L-threonine reversible transport via proton symport (periplasm) | H+ [periplasm] + L-Threonine [periplasm] ⇌ H+ [cytosol] + L-Threonine [cytosol] | several | - | - | -

Genes: WP_011599113.1, WP_011598826.1, WP_009474056.1, WP_011596024.1, WP_011596350.1, WP_011597330.1, WP_011599578.1, WP_011595203.1, WP_011598032.1, WP_009474237.1, WP_011594521.1, WP_050787260.1, WP_009475625.1, WP_009477869.1, WP_011595079.1, WP_011595382.1, WP_005247455.1, WP_007295814.1, WP_009473649.1, WP_009473650.1, WP_016880088.1, WP_011595958.1, WP_011596469.1, WP_011596470.1, WP_011596771.1, WP_011599766.1, WP_041811706.1, WP_085996117.1, WP_011596902.1, WP_011596491.1, WP_011596950.1, WP_009473642.1, WP_029539519.1, WP_011594714.1, WP_016884738.1, WP_011596850.1, WP_011596011.1, WP_011594285.1, WP_011595292.1, WP_011597808.1, WP_011594720.1, WP_011595623.1, WP_009478002.1, WP_011593561.1, WP_011593562.1, WP_011597237.1, WP_011598610.1, WP_009474806.1, WP_081437432.1, WP_011597292.1, WP_009473807.1, WP_011594272.1, WP_011594273.1, WP_011593915.1, WP_011597462.1, WP_011594368.1, WP_009474896.1, WP_011594044.1, WP_009477274.1, WP_009474973.1, WP_009479812.1, WP_011595893.1, WP_007297307.1, WP_009477993.1, WP_011593560.1, WP_011598764.1, WP_011598570.1, WP_081437481.1, WP_050787284.1, WP_009475026.1, WP_011595197.1, WP_011597212.1, WP_009475028.1, WP_011596345.1, WP_009477386.1, WP_011594694.1, WP_011595015.1, WP_011595017.1, WP_011594352.1, WP_011595832.1, WP_011594379.1, WP_011593854.1, WP_011595317.1, WP_011597220.1, WP_011596443.1, WP_011597314.1, WP_011598937.1, WP_011598938.1, WP_037195793.1, WP_011594834.1, WP_011596649.1, WP_011598087.1, WP_011597786.1, WP_011595565.1, WP_009477836.1, WP_011595702.1, WP_007296998.1, WP_011595202.1, WP_011599597.1, WP_011595684.1, WP_029537511.1, WP_011595602.1